Heme biosynthesis in Porphyrobacter LM 6

Genome GCF_001720465.1 (Alphaproteobacteria); 10 of 14 orthologous groups present.

- GlnS, Glutamyl-tRNA synthetase (COG0008; EC 6.1.1.17): BG023_RS00545 (WP_069308717.1, 452 aa), BG023_RS00765 (WP_069311042.1, 276 aa), BG023_RS09890 (WP_069310299.1, 478 aa)
  tRNA(Glu) + L-glutamate + ATP = L-glutamyl-tRNA(Glu) + AMP + diphosphate
- HemB, Delta-aminolevulinic acid dehydratase (porphobilinogen synthase) (COG0113; EC 4.2.1.24): BG023_RS02245 (WP_069309016.1, 331 aa)
  2 5-aminolevulinate = porphobilinogen + 2 H2O + H(+)
- HemC, Porphobilinogen deaminase (COG0181; EC 2.5.1.61): BG023_RS12255 (WP_083234684.1, 313 aa)
  4 porphobilinogen + H2O = hydroxymethylbilane + 4 NH4(+)
- HemD, Uroporphyrinogen-III synthase (COG1587; EC 4.2.1.75): BG023_RS12250 (WP_069310703.1, 230 aa)
  hydroxymethylbilane = uroporphyrinogen III + H2O
- HemE, Uroporphyrinogen-III decarboxylase (COG0407; EC 4.1.1.37): BG023_RS02120 (WP_069308992.1, 338 aa)
  uroporphyrinogen III + 4 H(+) = coproporphyrinogen III + 4 CO2
- HemF, Coproporphyrinogen III oxidase, oxygen-dependent (COG0408; EC 1.3.3.3): BG023_RS04865 (WP_069309457.1, 285 aa)
  coproporphyrinogen III + O2 + 2 H(+) = protoporphyrinogen IX + 2 CO2 + 2 H2O
- HemN, Coproporphyrinogen III oxidase, SAM-dependent (COG0635; EC 1.3.98.3): BG023_RS05890 (WP_069309629.1, 436 aa), BG023_RS09480 (WP_069310227.1, 383 aa)
  coproporphyrinogen III + 2 S-adenosyl-L-methionine = protoporphyrinogen IX + 2 5'-deoxyadenosine + 2 L-methionine + 2 CO2
- HemJ, Protoporphyrinogen oxidase HemJ (COG1981; EC 1.3.99.-): BG023_RS02125 (WP_069308993.1, 147 aa)
- HemH, Protoheme ferro-lyase (ferrochelatase) (COG0276; EC 4.99.1.1): BG023_RS03595 (WP_069309252.1, 348 aa)
- CysG2, Siroheme synthase (precorrin-2 oxidase/ferrochelatase domain) (COG1648; EC 1.3.1.76): BG023_RS06570 (WP_069309749.1, 289 aa)
  precorrin-2 + NAD(+) = sirohydrochlorin + NADH + 2 H(+)
Not found in this genome: HemA (COG0373), HemL (COG0001), FldA (COG0716), HemY (COG1232)
